Organism: Quercus lobata
Source: MapMan bin assignment (PLAZA 5.0)

Genes assigned to this bin (3):
- LOC115954797 (fructose-bisphosphate aldolase, cytoplasmic isozyme 1)
- QL07p040292
- QL07p040410

MapMan bin: Carbohydrate metabolism > sucrose metabolism > biosynthesis > cytosolic fructose-bisphosphate aldolase
Identifier: 3.1.2.2
Parent bin: Carbohydrate metabolism > sucrose metabolism > biosynthesis
